Organism: Eucalyptus grandis
Source: MapMan bin assignment (PLAZA 5.0)

Genes assigned to this bin (2):
- LOC104454433 (alpha-soluble NSF attachment protein 2)
- LOC104441415 (alpha-soluble NSF attachment protein 2)

MapMan bin: Vesicle trafficking > post-Golgi trafficking > target membrane fusion > regulation > regulatory protein (alpha-SNAP/SEC17)
Identifier: 22.3.5.2.5
Parent bin: Vesicle trafficking > post-Golgi trafficking > target membrane fusion > regulation
